Tetrahydrofolate interconversion in Legionella erythra

Class: One-carbon metabolism. Proteins placed by automatic annotation (unreviewed entries).

Member: glycine hydroxymethyltransferase (EC 2.1.2.1). Genes: glyA (Lery_0095, A0A0W0TW42)
  (6R)-5,10-methylene-5,6,7,8-tetrahydrofolate + glycine + H2O = (6S)-5,6,7,8-tetrahydrofolate + L-serine [RHEA:15481]
Member: methylenetetrahydrofolate dehydrogenase (NADP(+)) (EC 1.5.1.5); methenyltetrahydrofolate cyclohydrolase (EC 3.5.4.9). Genes: folD (Lery_1382, A0A0W0TPL4)
  (6R)-5,10-methylene-5,6,7,8-tetrahydrofolate + NADP(+) = (6R)-5,10-methenyltetrahydrofolate + NADPH [RHEA:22812]
  (6R)-5,10-methenyltetrahydrofolate + H2O = (6R)-10-formyltetrahydrofolate + H(+) [RHEA:23700]
